Organism: Brachypodium distachyon
Source: MapMan bin assignment (PLAZA 5.0)

Genes assigned to this bin (4):
- LOC100829744 (cell division cycle 20.2, cofactor of APC complex)
- LOC100831204 (cell division cycle 20.2, cofactor of APC complex)
- LOC100835337 (cell division cycle 20.2, cofactor of APC complex)
- LOC100843300 (cell division cycle 20.2, cofactor of APC complex)

MapMan bin: Cell cycle organisation > mitosis and meiosis > metaphase to anaphase transition > Anaphase-Promoting Complex/Cyclosome (APC/C)-dependent ubiquitination > activator protein (CDC20)
Identifier: 13.3.3.1.4
Parent bin: Cell cycle organisation > mitosis and meiosis > metaphase to anaphase transition > Anaphase-Promoting Complex/Cyclosome (APC/C)-dependent ubiquitination
